Organism: Solanum lycopersicum
Source: MapMan bin assignment (MapMan store resource 539)

Nuclear pore complex (39):
Solyc02g032450, Solyc03g120880, LOC101260210, LOC101245750, LOC101246938, LOC101255767, LOC101264859, LOC112940596, Solyc11g008110, Solyc06g053570, Solyc11g008120, Solyc11g039880, Solyc03g117120, LOC101248860, LOC101262406, LOC101253396, LOC101260798, Solyc02g032380, LOC101247869, Solyc04g054170, Solyc08g016808, LOC101253512, LOC100736471, LOC101261437, LOC101252300,
LOC101246934, LOC101267283, Solyc11g020190, Solyc05g055110, Solyc01g102540, LOC101253565, LOC104644288, LOC101255050, Solyc11g020180, Solyc08g036600, LOC101265714, LOC101260108, Solyc02g032480, Solyc02g093330

Nucleocytoplasmic transport (33):
Solyc08g074460, LOC101251047, LOC101250250, LOC101247185, LOC101255034, LOC101261285, LOC101266683, LOC101257502, Xpo1, Solyc06g052030, LOC101262450, LOC101263498, Solyc03g122370, LOC101250741, Kap-alpha1, LOC101248044, Solyc12g027580, RAN1, Solyc02g094610, RAN2A, LOC101246063, LOC101261940, Solyc09g005010, LOC101253727, LOC101262148,
LOC101246715, LOC101255209, Solyc09g005130, LOC101252925, LOC101256036, LOC101246483, LOC101248576, RanBP1

MapMan bin: Protein translocation > nucleus
Identifier: 23.5
Parent bin: Protein translocation
Child terms with annotated genes: Protein translocation > nucleus > nuclear pore complex (NPC) (39); Protein translocation > nucleus > nucleocytoplasmic transport (33)
